A KEGG organism pathway
Organism: Typha angustifolia (narrow-leaf cattail) (Eukaryotes > Plants > Monocots > Cattail family)
The steps and any description are KEGG's general ones. This genome's genes are matched to them by orthology.
Only part of this genome's gene assignments is listed here.

## Interactions and regulation (reference wiring, genes placed by orthology)
  140760105 [MKK4_5] activates 140764956 [MPK3] by phosphorylation.
  140764956 [MPK3] activates 140766654 [ACS1_2_6] by phosphorylation.
  140771741 [MKS1] activates 140776418 [WRKY33].
  140760392 [OXI1]/140780238 [OXI1] indirectly activates 140764956 [MPK3].
  140764521 [ETR] activates 140772662 [CTR1].
  140772662 [CTR1] indirectly inhibits 140763895 [EIN2].
  140761724 [CALM]/140777056 [CALM] activates 140769481 [MPK8].
  140769481 [MPK8] indirectly represses expression of 140764810 [RBOH].
  140764810 [RBOH] indirectly induces expression of 140760392 [OXI1]/140780238 [OXI1].
  140764902 [MKK3] activates 140769481 [MPK8] by phosphorylation.
  140764956 [MPK3] inhibits 140779167 [SPCH] by phosphorylation.

## Genes
  140761724: calmodulin-3 [K02183]
  140777056: probable calcium-binding protein CML46 [K02183]
  140760105: mitogen-activated protein kinase kinase 5-like [K13413; EC 2.7.12.2]
  140772089: LRR receptor-like serine/threonine-protein kinase FLS2 [K13420; EC 2.7.11.1]
  140766696: transcription factor MYC2-like [K13422]
  140776418: WRKY transcription factor WRKY24-like [K13424]
  140764810: respiratory burst oxidase homolog protein C-like [K13447; EC 1.6.3.-, 1.11.1.-]
  140759213: pathogenesis-related protein 1A-like [K13449]
  140759321: pathogenesis-related protein PR-1 type-like [K13449]
  140759685: pathogenesis-related protein 1A-like [K13449]
  140763299: pathogenesis-related protein 1B-like [K13449]
  140776411: abscisic acid receptor PYL4-like [K14496]
  140762758: serine/threonine-protein kinase SAPK3-like [K14498; EC 2.7.11.1]
  140777468: serine/threonine-protein kinase SAPK2 [K14498; EC 2.7.11.1]
  140764521: ethylene receptor 2-like [K14509; EC 2.7.13.-]
  140772662: serine/threonine-protein kinase CTR1 [K14510; EC 2.7.11.1]
  140763895: ethylene-insensitive protein 2 [K14513]
  140765920: ethylene-response factor C3-like [K14516]
  140769542: cation-transporting ATPase HMA5 [K17686; EC 7.2.2.8]
  140764956: mitogen-activated protein kinase 3 [K20536; EC 2.7.11.24]
  140769481: mitogen-activated protein kinase 8 [K20538; EC 2.7.11.24]
  140758686: 5'-3' exoribonuclease 4 [K20553; EC 3.1.13.-]
  140779167: transcription factor SPEECHLESS-like [K20558]
  140768515: mitogen-activated protein kinase kinase 2 [K20603; EC 2.7.12.2]
  140764902: mitogen-activated protein kinase kinase 3 [K20607; EC 2.7.12.2]
  140760392: serine/threonine-protein kinase OXI1-like [K20714; EC 2.7.11.1]
  140780238: serine/threonine-protein kinase OXI1-like [K20714; EC 2.7.11.1]
  140771741: MAP kinase substrate 1 [K20725]
  140759603: uncharacterized protein [K20729]
  140779408: protein EPIDERMAL PATTERNING FACTOR 2-like [K20729]
  140766654: 1-aminocyclopropane-1-carboxylate synthase 1/2/6 [K20772; EC 4.4.1.14]

The pathway described above: MAPK signaling pathway - plant - Typha angustifolia (narrow-leaf cattail)
KEGG pathway tang04016
Class: Environmental Information Processing > Signal transduction

Mitogen-activated protein kinase (MAPK) cascades, the evolutionarily conserved signaling modules in all eukaryotes, serve in transducing extracellular signals to the nucleus or cytoplasm for appropriate cellular responses, including cell division, differentiation, programmed cell death, and adaption to various stresses. In plant, several cascades are triggered by different biotic and abiotic stress stimuli such as pathogen infection, wounding, low temperature, drought, osmotic shock, high salinity, and reactive oxygen species. MAPK pathways also play pivotal roles in processes such as hormonal and developmental signaling. Multiple functional pathways initiated from distinct receptors often share the same kinase components while maintaining their signaling specificity. In contrast to those of animals and fungi, all the plant MAPK genes that have been reported belong to extracellular signal-regulated kinase (ERK) subfamily.
